5-phospho-alpha-D-ribose 1-diphosphate biosynthesis in Schleiferilactobacillus perolens DSM 12744

Class: Metabolic intermediate biosynthesis. Proteins placed by automatic annotation (unreviewed entries).

Sub-pathway: 5-phospho-alpha-D-ribose 1-diphosphate from D-ribose 5-phosphate (route I)
Step 1 of 1: ribose-phosphate diphosphokinase (EC 2.7.6.1). Genes: prs (FD09_GL001903, A0A0R1N0Q7), prs (FD09_GL000575, A0A0R1N1S9)
  D-ribose 5-phosphate + ATP = 5-phospho-alpha-D-ribose 1-diphosphate + AMP + H(+) [RHEA:15609]

Not placed at a step:
Member: phosphopentomutase (EC 5.4.2.7). Genes: deoB (FD09_GL002768, A0A0R1MX21)
  2-deoxy-alpha-D-ribose 1-phosphate = 2-deoxy-D-ribose 5-phosphate [RHEA:27658]
  alpha-D-ribose 1-phosphate = D-ribose 5-phosphate [RHEA:18793]
